Organism: Rattus norvegicus (translated from human by orthology)

Regulation collected from pathway and interaction resources:
- Rxra activates [this gene product] [BioGRID, Cui2007, DIP, HINT, HPRD, IntAct, Lit-BM-17, NetPath, SIGNOR, SPIKE, SignaLink3, Wang; PMID 12052862, 15171703, 31700049, 16769902, 21478865, 7760852, 10698945, 14521715, 15528208, 19345331, 25303530, 32974652, 7705655, 9121466, 9415406, 9582446, 10882070, 1310351, 15604093, 17641689, 21988832, 25241761, 1314167, 16224062, 12393611, 16713569, 10869350, 23331499]
- A0A0G2QBZ5 activates [this gene product] [HINT, HPRD, HuRI, IntAct, Lit-BM-17, SIGNOR, SPIKE, SignaLink3, Wang; PMID 25303530, 26871637, 15604093, 16189514, 20211142, 21988832, 29892012, 31515488, 32296183, 1310351, 1310259, 16713569, 10721822, 18988627, 21071413, 23331499]
- Rxrg (Retinoic acid receptor RXR-gamma) activates [this gene product] [HINT, HPRD, HuRI, IntAct, Lit-BM-17, SPIKE, SignaLink3, Wang; PMID 25303530, 25910212, 15604093, 16189514, 20211142, 21516116, 21988832, 25416956, 29892012, 31515488, 32296183, 16713569, 10529278, 18988627, 21071413, 23331499]
- A6JL20 activates [this gene product] [HINT, HPRD, IntAct, LMPID, Lit-BM-17, SPIKE, SignaLink3, Wang; PMID 10082574, 10531331, 12503607, 12549917, 17641689, 8887632, 16713569, 25416956, 11078741, 16990259, 9192902, 14581481, 12403842, 23331499]
- Cdk7 activates [this gene product] [HPRD, PhosphoNetworks, PhosphoPoint, PhosphoSite, REACH, SIGNOR, SPIKE, Sparser, Wang, iPTMnet, phosphoELM; PMID 15249124, 9230306, 11955452, 12054865, 15670742, 16769902, 19078967, 19917671, 21297158, 30532072, 33902658, 22135230, 23637584, 16713569]
- Ncoa2 activates [this gene product] [DIP, HINT, Lit-BM-17, SIGNOR, SPIKE, SignaLink3; PMID 20543827, 9430642, 12503607, 12612084, 21152046, 33647291, 9192892, 9920895, 16713569, 23331499]
- [this gene product] acts on [this gene product] [HINT, NetPath, SPIKE; PMID 14521715, 20543827, 22642567, 27419624, 33647291, 12393611, 16081280]
- Esr1 activates [this gene product] [HINT, HPRD, SPIKE, SignaLink3; PMID 17641689, 25303530, 9717844, 15831516, 23331499, 9841885]
- Nr0b2 (Nuclear receptor subfamily 0 group B member 2) activates [this gene product] [BioGRID, HINT, HPRD, Lit-BM-17, SPIKE, SignaLink3; PMID 8650544, 9773978, 16713569, 11368516, 23331499]
- Prkca activates [this gene product] [HPRD, NCI-PID, PhosphoPoint, REACH, Wang; PMID 12000751, 10608897, 24838400, 8145770]
- Rps6ka5 acts on [this gene product] [PhosphoSite, REACH, RLIMS-P, Sparser, iPTMnet; PMID 23382200, 23637584, 27419624, 19078967]
- Trim24 acts on [this gene product] [HINT, HPRD, PhosphoPoint, SPIKE; PMID 12503607, 8598193, 9115274, 16713569]
- Mapk1 activates [this gene product] [HINT, NetworKIN, Wang; PMID 12048211, 25303530, 17570479]
- Mapk8 activates [this gene product] [InnateDB, NCI-PID, PhosphoSite, Wang, iPTMnet, phosphoELM; PMID 10383391, 21272161, 15657432]
- Prkaca inhibits (majority of sources) or activates [this gene product] [NCI-PID, PhosphoSite, SIGNOR, Wang, iPTMnet, phosphoELM; PMID 7476969, 20215566, 16769902]
- Akt1 (RAC-alpha serine/threonine-protein kinase) inhibits (majority of sources) or activates [this gene product] [HINT, NCI-PID, PhosphoSite, SIGNOR, Wang, dbPTM, iPTMnet; PMID 16417524, 23693014]
- Esr2 activates [this gene product] [SignaLink3; PMID 23331499, 9841885]
- Prkcg (Protein kinase C gamma type) activates [this gene product] [NCI-PID, Wang; PMID 10608897, 8145770]
- Thra (Thyroid hormone receptor alpha) activates [this gene product] [SIGNOR, SignaLink3; PMID 15650024, 23331499]
- A6JJR8 activates [this gene product] [NetworKIN, Wang; PMID 17570479]
- Asxl1 activates [this gene product] [SIGNOR; PMID 16606617]
- F1LN30 activates [this gene product] [SPIKE; PMID 19041634]
- Gtf2h1 activates [this gene product] [SIGNOR, Wang; PMID 11955452]
- Kmt2e activates [this gene product] [SIGNOR; PMID 21205756]
- Mnat1 activates [this gene product] [RLIMS-P, Wang; PMID 16275922]
- Sumo2 activates [this gene product] [SPIKE; PMID 19041634]
- Signalling regulators without a cited paper, each acts on [this gene product]: A6HJQ8 [PhosphoPoint]; Camk2g [iPTMnet]
- Signalling regulators without a cited paper, each activates [this gene product]: Gtf2h3, Mapk3 [Wang]
- Esr1 induces transcription of [this gene product] [DoRothEA-A, ENCODE-proximal, ExTRI, GEREDB, GOA, HTRIdb, KEGG, PAZAR, ReMap, RegNetwork, TRED, TRRUST, DoRothEA confidence A; PMID 10076999, 11038749, 15831516, 15870697, 18414489, 8300756, 8732679, 8912864, 9626663]
- [this gene product] induces transcription of [this gene product] [ExTRI, KEGG, PAZAR, ReMap, RegNetwork, TRED, DoRothEA confidence A; PMID 11839811, 12079996, 1650576, 21949697, 24821728, 7585542, 7789618, 9626663]
- Sp1 (Transcription factor Sp1) induces transcription of [this gene product] [DoRothEA-A, ExTRI, HTRI, HTRIdb, ReMap, RegNetwork, TFactS, TRED, TRRD, TRRUST, DoRothEA confidence A; PMID 15831516, 16740727, 7585542, 9626663]
- A0A0G2JSI8 induces transcription of [this gene product] [ExTRI, HOCOMOCO, HTRIdb, RegNetwork, TRED, DoRothEA confidence C; PMID 12069693, 20610535]
- A0A8I5ZW83 represses transcription of [this gene product] [ReMap, TRRUST, DoRothEA confidence A; PMID 19531492]
- A0A8I6APA0 induces transcription of [this gene product] [SIGNOR; PMID 16606617]
- Asxl1 induces transcription of [this gene product] [SIGNOR; PMID 16606617]
- Crabp2 (Cellular retinoic acid-binding protein 2) induces transcription of [this gene product] [TRRUST; PMID 16166294]
- Crebbp induces transcription of [this gene product] [TRRUST; PMID 21110951]
- Esr2 induces transcription of [this gene product] [ExTRI, KEGG, RegNetwork, TRED, DoRothEA confidence A; PMID 10076999]
- Foxp3 regulates transcription of [this gene product] [HTRIdb; PMID 20554955]
- Jun (Transcription factor Jun) represses transcription of [this gene product] [TRRUST, DoRothEA confidence D; PMID 9377582]
- Myc (Myc proto-oncogene protein) induces transcription of [this gene product] [DoRothEA-A, HTRI, HTRIdb, ReMap, RegNetwork, TRED, DoRothEA confidence A; PMID 12695333]
- Transcription factors without a cited paper, each regulates transcription of [this gene product]: Stat5b [ReMap, RegNetwork, TRED, DoRothEA confidence B]
- Binding partners, no direction known: A0A8I5ZP60 [HINT, HPRD, Lit-BM-17; PMID 19934264, 9632709]; A0A8I5ZRU1 [HPRD, SPIKE; PMID 10786636, 16713569]; A0A8I6APA0 [DIP, HINT, HPRD, IntAct, LMPID, Lit-BM-17, SPIKE; PMID 20543827, 10082574, 10454579, 10760302, 16456540, 16606617, 17363140, 17641689, 20338915, 21478865, 22642567, 23975195, 33647291, 9121466, 9192892, 12138096, 12665583, 11078741, 9192902, 9482670, 17475621, 16713569, 8754792]; A6HBN7 [HPRD, MPPI, SPIKE; PMID 10617585, 11274148, 16713569]; A6IQC2 [HPRD, Lit-BM-17; PMID 15604093, 25036637]; A6JKW4 [HPRD, SPIKE; PMID 10786636, 16713569]; A6JUY4 [HPRD, Lit-BM-17, SPIKE; PMID 11382777, 16713569]; A6KI36 [HINT, HPRD, Lit-BM-17, SPIKE; PMID 10567404, 10823961, 10866662, 11158331, 16713569]; Bag1 [HPRD, Lit-BM-17, SPIKE; PMID 9642262, 16713569]; Carm1 [Cui2007, Wang]; Ccn1 [KEGG]; Ccna2 [KEGG]; Ccnd3 [HPRD, Lit-BM-17, SPIKE; PMID 12482873, 16713569]; Clock [Lit-BM-17, SPIKE; PMID 11439184]; Cops2 [HPRD, MPPI, SPIKE; PMID 10207062, 16713569]; Dusp6 [KEGG]; Ep300 [InnateDB, SPIKE, Wang; PMID 8616895, 8779723]; Gadd45g [HPRD, SPIKE; PMID 10872826]; Gata2 [HPRD, SPIKE; PMID 15254248, 16713569]; Jup [KEGG]; Kat2b [HPRD, SPIKE, Wang; PMID 9445475, 14581481]; Kdm5a [HPRD, SPIKE; PMID 11358960, 16713569]; Mecr [HPRD, SPIKE; PMID 9795230]; Med1 [HINT, HPRD, IntAct, Lit-BM-17, SPIKE; PMID 10760302, 17641689, 21478865, 25303530, 9653119, 16713569]; Med25 [HPRD, Lit-BM-17, SPIKE; PMID 17641689]; Ncoa3 [HINT, HPRD, Lit-BM-17, SPIKE, Wang; PMID 12665583, 16456540, 17475621, 20413580, 25303530, 9192892, 9346901, 15604093, 19144644, 16713569]; Ncor1 [DIP, HINT, HPRD, IntAct, LMPID, Lit-BM-17, SPIKE; PMID 20543827, 10336495, 10882117, 15336696, 16606617, 25303530, 7566114, 9121466, 9486655, 9531570, 15604093, 21988832, 19913032, 16469706, 18978041, 16713569]; Ncor2 [BioGRID, DIP, HINT, HPRD, IntAct, Lit-BM-17, SPIKE, Wang; PMID 11929748, 20543827, 10082574, 16219912, 17475621, 25303530, 7566127, 9256429, 9380707, 9415406, 15604093, 16713569]; Npas2 [HPRD, Lit-BM-17, SPIKE; PMID 11439184]; Nr1h3 [HPRD, SPIKE; PMID 10022764, 16713569]
- Binding partners, no direction known: Nr2e3 [HPRD, SPIKE; PMID 10611353, 16713569]; Nrbf2l1 [HPRD, SPIKE; PMID 10786636, 16713569]; Nsd1 [HPRD, SPIKE; PMID 9628876, 16713569]; Parp1 [HINT, HPRD; PMID 15808511, 25303530]; Pnrc2 [HPRD, SPIKE; PMID 11574675, 16713569]; Pou2f1 [HPRD, SPIKE; PMID 10480874]; Psmc5 [HINT, Lit-BM-17; PMID 12503607, 8598193, 8603043, 19144644]; Rif1 [SPIKE; PMID 17455211]; Sp1 [HINT, HPRD, MPPI, SPIKE; PMID 10361124, 19401466, 16713569]; Spen [HPRD, SPIKE; PMID 11331609, 16713569]; Src [HINT, InnateDB, Lit-BM-17; PMID 10454579, 12612084, 15249124, 17363140, 17641689, 20338915]; Stat5b [HPRD, SPIKE; PMID 11929748, 16713569]; Tada3 [HINT, HPRD, Lit-BM-17, SPIKE; PMID 12235159, 20413580, 16713569]; Trip4 [HPRD, SPIKE; PMID 10454579, 16713569]; Ube3a [DIP, HINT, HPRD, Lit-BM-17, SPIKE; PMID 9891052, 33995501, 16713569]; Zbtb16 [HPRD, Lit-BM-17, SPIKE; PMID 14521715, 16713569]

Target: Rara
Identifier: A0A0G2JW78